# Nucleotide excision repair - Oceanithermus profundus
KEGG pathway opr03420
Organism: Oceanithermus profundus (Prokaryotes > Bacteria > Deinococcota > Oceanithermus)
Projected from a reference pathway through KEGG orthologs, so not all of it need apply to this organism.
Class: Genetic Information Processing > Replication and repair

Nucleotide excision repair (NER) is a mechanism to recognize and repair bulky DNA damage caused by compounds, environmental carcinogens, and exposure to UV-light. In humans hereditary defects in the NER pathway are linked to at least three diseases: xeroderma pigmentosum (XP), Cockayne syndrome (CS), and trichothiodystrophy (TTD). The repair of damaged DNA involves at least 30 polypeptides within two different sub-pathways of NER known as transcription-coupled repair (TCR-NER) and global genome repair (GGR-NER). TCR refers to the expedited repair of lesions located in the actively transcribed strand of genes by RNA polymerase II (RNAP II). In GGR-NER the first step of damage recognition involves XPC-hHR23B complex together with XPE complex (in prokaryotes, uvrAB complex). The following steps of GGR-NER and TCR-NER are similar.

[Genes]
- Ocepr_1151: transcription factor CarD [K03723; EC 5.6.2.4]
- Ocepr_1402: Excinuclease ABC subunit [K03701]
- Ocepr_0328: Excinuclease ABC subunit [K03702]
- Ocepr_0755: Excinuclease ABC subunit [K03703]

[Related pathways]
- RNA polymerase
